RNA biosynthesis > transcriptional regulation > transcription factor (TUB)
Carica papaya, MapMan bin assignment (PLAZA 5.0)

Identifier: 15.5.21
Parent bin: RNA biosynthesis > transcriptional regulation

Genes assigned to this bin (6):
Cpa.g.sc16.111 Cpa.g.sc2.38 Cpa.g.sc21.196 Cpa.g.sc6.132 Cpa.g.sc77.12 Cpa.g.sc9.168
